PpGpp biosynthesis in Streptomyces nodosus

Class: Purine metabolism. Proteins placed by automatic annotation (unreviewed entries).

Sub-pathway: ppGpp from GTP
Step 1 of 2: GTP diphosphokinase (EC 2.7.6.5). Genes: SNOD_06750 (A0A0B5DH31)
  GTP + ATP = guanosine 3'-diphosphate 5'-triphosphate + AMP [RHEA:22088]
